Organism: Endocarpon pusillum Z07020. Proteins placed by automatic annotation (unreviewed entries).

Sub-pathway: D-glyceraldehyde 3-phosphate and glycerone phosphate from D-glucose
Step 1 of 4: hexokinase (EC 2.7.1.1). Genes: EPUS_05137 (U1HZD9)
  a D-hexose + ATP = a D-hexose 6-phosphate + ADP + H(+) [RHEA:22740]
  D-fructose + ATP = D-fructose 6-phosphate + ADP + H(+) [RHEA:16125]
Step 2 of 4: glucose-6-phosphate isomerase (EC 5.3.1.9). Genes: pgi (EPUS_06066, U1G529)
  alpha-D-glucose 6-phosphate = beta-D-fructose 6-phosphate [RHEA:11816]
Step 3 of 4: 6-phosphofructokinase (EC 2.7.1.11). Genes: EPUS_03613 (U1GD62)
  beta-D-fructose 6-phosphate + ATP = beta-D-fructose 1,6-bisphosphate + ADP + H(+) [RHEA:16109]
Step 4 of 4: fructose-bisphosphate aldolase (EC 4.1.2.13). Genes: EPUS_01856 (U1FXC0), EPUS_01682 (U1G399)
  beta-D-fructose 1,6-bisphosphate = D-glyceraldehyde 3-phosphate + dihydroxyacetone phosphate [RHEA:14729]

Sub-pathway: D-glyceraldehyde 3-phosphate from glycerone phosphate
Step 1 of 1: triose-phosphate isomerase (EC 5.3.1.1). Genes: EPUS_00506 (U1G2K6), EPUS_02296 (U1GGG0)
  D-glyceraldehyde 3-phosphate = dihydroxyacetone phosphate [RHEA:18585]

Sub-pathway: pyruvate from D-glyceraldehyde 3-phosphate
Step 1 of 5: glyceraldehyde-3-phosphate dehydrogenase (phosphorylating) (EC 1.2.1.12); glyceraldehyde-3-phosphate dehydrogenase (NAD(P)(+)) (phosphorylating) (EC 1.2.1.59). Genes: EPUS_01868 (U1GBV6)
  D-glyceraldehyde 3-phosphate + phosphate + NAD(+) = (2R)-3-phospho-glyceroyl phosphate + NADH + H(+) [RHEA:10300]
Step 3 of 5: phosphoglycerate mutase (2,3-diphosphoglycerate-dependent) (EC 5.4.2.11); phosphoglycerate mutase (2,3-diphosphoglycerate-independent) (EC 5.4.2.12). Genes: EPUS_06382 (U1GP91)
  (2R)-2-phosphoglycerate = (2R)-3-phosphoglycerate [RHEA:15901]
Step 4 of 5: phosphopyruvate hydratase (EC 4.2.1.11). Genes: EPUS_00211 (U1GSP0)
  (2R)-2-phosphoglycerate = phosphoenolpyruvate + H2O [RHEA:10164]
Step 5 of 5: pyruvate kinase (EC 2.7.1.40). Genes: EPUS_07527 (U1HPN9)
  pyruvate + ATP = phosphoenolpyruvate + ADP + H(+) [RHEA:18157]

Not placed at a step:
Other members. Genes: EPUS_01060 (U1HJK2), EPUS_02565 (U1HNV7), EPUS_06054 (U1HPU2)

Pathway: glycolysis (carbohydrate degradation) in Endocarpon pusillum Z07020.
